trans-Golgi Network Vesicle Budding

Organism: Gallus gallus
Source: Reactome R-GGA-199992; GO: post-Golgi vesicle-mediated transport (GO:0006892)

Inferred computationally, by protein orthology, from the curated human pathway; names of forms and residue numbers follow that pathway's proteins.

References, PMID: 11252894

Part of: Membrane Trafficking
Sub-pathways:
- Golgi Associated Vesicle Biogenesis
- Lysosome Vesicle Biogenesis

Genes (sub-pathways included) (47): ACBD3, AP1B1, AP1G1, AP1M1, AP1S2, AP1S3, AP3B1, AP3S1, AP4B1, AP4E1, AP4M1, AP4S1, APP, CLINT1, CLTA, CLTB, CLTC, CLVS1, CLVS2, CPD, DNAJC6, FTH, GAK, GOLGB1, HIP1R, HSPA8, IGF2R, LOC107050649, LOC107051449, NECAP1, OCRL, PICALM, PIK3C2A, PUM1, RAB5C, SH3D19, SNX2, SNX5, SNX9, SORT1, TBC1D8B, TFRC, TGOLN2, TPD52, TPD52L1, VAMP7, YIPF6